Pentose phosphate pathway in Hymenobacter arizonensis

Class: Carbohydrate degradation. Proteins placed by automatic annotation (unreviewed entries).

Sub-pathway: D-ribose 5-phosphate from D-ribulose 5-phosphate (non-oxidative stage)
Step 1 of 1: ribose-5-phosphate isomerase (EC 5.3.1.6). Genes: rpiA (SAMN04515668_3149, A0A1I5ZR90)
  aldehydo-D-ribose 5-phosphate = D-ribulose 5-phosphate [RHEA:14657]

Sub-pathway: D-glyceraldehyde 3-phosphate and beta-D-fructose 6-phosphate from D-ribose 5-phosphate and D-xylulose 5-phosphate (non-oxidative stage)
Step 2 of 3: transaldolase (EC 2.2.1.2). Genes: tal (SAMN04515668_0252, A0A1I5SZ35), tal (SAMN04515668_1531, A0A1I5WX94)
  D-sedoheptulose 7-phosphate + D-glyceraldehyde 3-phosphate = D-erythrose 4-phosphate + beta-D-fructose 6-phosphate [RHEA:17053]

Sub-pathway: D-ribulose 5-phosphate from D-glucose 6-phosphate (oxidative stage)
Step 1 of 3: glucose-6-phosphate dehydrogenase (NADP(+)) (EC 1.1.1.49); glucose-6-phosphate dehydrogenase [NAD(P)(+)] (EC 1.1.1.363). Genes: zwf (SAMN04515668_3151, A0A1I5ZRH0)
  D-glucose 6-phosphate + NADP(+) = 6-phospho-D-glucono-1,5-lactone + NADPH + H(+) [RHEA:15841]
Step 2 of 3: 6-phosphogluconolactonase (EC 3.1.1.31). Genes: pgl (SAMN04515668_3150, A0A1I5ZRG9)
  6-phospho-D-glucono-1,5-lactone + H2O = 6-phospho-D-gluconate + H(+) [RHEA:12556]
Step 3 of 3: phosphogluconate dehydrogenase (NADP(+)-dependent, decarboxylating) (EC 1.1.1.44). Genes: SAMN04515668_3152 (A0A1I5ZRC5)
  6-phospho-D-gluconate + NADP(+) = D-ribulose 5-phosphate + CO2 + NADPH [RHEA:10116]
